A KEGG organism pathway
Organism: Agrobacterium fabrum (Prokaryotes > Bacteria > Alphaproteobacteria > Agrobacterium)
Derived from the reference map by orthology, which does not show that the pathway is active here.

## Reactions
* Vanillate => 3,4-Dihydroxybenzoate. Vanillate + Tetrahydrofolate <=> 3,4-Dihydroxybenzoate + 5-Methyltetrahydrofolate (R10136, EC 2.1.1.341). Catalysed by vanillate/3-O-methylgallate O-demethylase: gcvT (Atu1420).
* Phenol => 4-Hydroxybenzoate. 4-Hydroxybenzoate <=> Phenol + CO2 (R01238, EC 4.1.1.61). Catalysed by flavin prenyltransferase: Atu4393.
* Crotonoyl-CoA => (S)-3-Hydroxybutanoyl-CoA. (S)-3-Hydroxybutanoyl-CoA <=> Crotonoyl-CoA + H2O (R03026, EC 4.2.1.17). Catalysed by enoyl-CoA hydratase: fadB (Atu0322), Atu3505.
* 3-O-Methylgallate => Gallate. 3-O-Methylgallate + Tetrahydrofolate <=> Gallate + 5-Methyltetrahydrofolate (R09271, EC 2.1.1.341). Catalysed by vanillate/3-O-methylgallate O-demethylase: gcvT.

Name of this pathway: Aminobenzoate degradation - Agrobacterium fabrum
KEGG pathway atu00627
Class: Metabolism > Xenobiotics biodegradation and metabolism
